One subsystem of EMBL GEMs Humibacter albus DSM 18994, a genome-scale metabolic model of Humibacter albus DSM 18994: 7 reactions and 13 genes.
The model file names no subsystems; reactions are grouped by the subsystem or pathway that their identifiers have in BiGG, VMH, KEGG or MetaCyc, so a group may be only a fragment of its pathway.

- Cys-Gly + H2O → L-Cysteine + Glycine in the cytosol. Alanyl aminopeptidase (cys-gly) (EC 3.4.13.18), encoded by WP_022899672.1 or WP_026939857.1.
- ATP + GTP + H2O + Sulfate → Adenosine 5'-phosphosulfate + GDP + Phosphate + Diphosphate in the cytosol. Sulfate adenyltransferase (EC 2.7.7.4), encoded by WP_022900964.1 or (WP_022901196.1 and WP_022901197.1).
- Adenosine 5'-phosphosulfate + ATP → ADP + H+ + 3'-Phosphoadenylyl sulfate in the cytosol. Adenylyl-sulfate kinase (EC 2.7.1.25), encoded by WP_022900936.1 or WP_022901200.1 or (WP_022901196.1 and WP_022901197.1).
- 3'-Phosphoadenylyl sulfate + Reduced thioredoxin → 2 H+ + Adenosine 3',5'-bisphosphate + Sulfite + Oxidized thioredoxin in the cytosol. Phosphoadenylyl-sulfate reductase (thioredoxin) (EC 1.8.4.8), encoded by WP_022901366.1 or WP_022902092.1.
- H2O + Adenosine 3',5'-bisphosphate → AMP + Phosphate in the cytosol. 3',5'-bisphosphate nucleotidase (EC 3.1.3.7), encoded by WP_033371011.1.
- Acetyl-CoA + L-Serine ⇌ O-Acetyl-L-serine + Coenzyme A in the cytosol. Serine O-acetyltransferase (EC 2.3.1.30), encoded by WP_022901845.1.
- O-Acetyl-L-serine + Hydrogen sulfide → Acetate + L-Cysteine + H+ in the cytosol. Cysteine synthase (EC 2.5.1.65), encoded by WP_022900463.1 or WP_022901844.1.

Genes: WP_022900936.1, WP_022901200.1, WP_022901196.1, WP_022901197.1, WP_022899672.1, WP_026939857.1, WP_033371011.1, WP_022900463.1, WP_022901844.1, WP_022901366.1, WP_022902092.1, WP_022900964.1, WP_022901845.1

Subsystem: Cysteine Metabolism